# Protein modification > targeting peptide maturation > plastid

Organism: Saccharum spontaneum
Source: MapMan bin assignment (PLAZA 5.0)

Protein modification > targeting peptide maturation > plastid > plastidial protease (EGY) (7):
- Sspon.03G0020330-1T
- Sspon.03G0020330-2B
- Sspon.01G0030140-2D
- Sspon.03G0035850-1B
- Sspon.03G0020330-3D
- Sspon.01G0030140-1A
- Sspon.03G0020330-1A

Protein modification > targeting peptide maturation > plastid > plastidial inner envelope protease (AraSP) (3):
- Sspon.01G0044710-2C
- Sspon.01G0044710-1B
- Sspon.01G0044710-3D

Protein modification > targeting peptide maturation > plastid > carboxy-terminal processing peptidase (CtpA) (6):
- Sspon.04G0000880-3D
- Sspon.08G0009040-1A
- Sspon.03G0009640-2B
- Sspon.04G0000880-2C
- Sspon.03G0009640-4D
- Sspon.03G0009640-3C

Protein modification > targeting peptide maturation > plastid > plastidic signal peptidase (PLSP/TPP) (16):
- Sspon.01G0028800-1A
- Sspon.01G0028800-1P
- Sspon.01G0028800-2B
- Sspon.01G0028800-3C
- Sspon.01G0028810-1A
- Sspon.02G0013500-1A
- Sspon.02G0013500-1P
- Sspon.02G0013500-2B
- Sspon.02G0013500-3D
- Sspon.04G0013640-1P
- Sspon.04G0013640-2B
- Sspon.04G0013640-3C
- Sspon.05G0000050-1A
- Sspon.05G0000050-2D
- Sspon.07G0024440-1B
- Sspon.07G0024440-2C

Protein modification > targeting peptide maturation > plastid > stromal processing peptidase (SPP) (3):
Sspon.08G0005510-2B, Sspon.08G0005510-3C, Sspon.08G0005510-1A

Identifier: 18.11.3
Parent bin: Protein modification > targeting peptide maturation
Child terms with annotated genes: Protein modification > targeting peptide maturation > plastid > plastidial protease (EGY) (7); Protein modification > targeting peptide maturation > plastid > plastidial inner envelope protease (AraSP) (3); Protein modification > targeting peptide maturation > plastid > carboxy-terminal processing peptidase (CtpA) (6); Protein modification > targeting peptide maturation > plastid > plastidic signal peptidase (PLSP/TPP) (16); Protein modification > targeting peptide maturation > plastid > stromal processing peptidase (SPP) (3)
